L-histidine degradation into L-glutamate in Winogradskyella flava

Class: Amino-acid degradation. Proteins placed by automatic annotation (unreviewed entries).

Sub-pathway: N-formimidoyl-L-glutamate from L-histidine
Step 1 of 3: histidine ammonia-lyase (EC 4.3.1.3). Genes: hutH (H7F21_09325, A0A842IQK4)
  L-histidine = trans-urocanate + NH4(+) [RHEA:21232]
Step 2 of 3: urocanate hydratase (EC 4.2.1.49). Genes: H7F21_15300 (A0A842IU46)
  4-imidazolone-5-propanoate = trans-urocanate + H2O [RHEA:13101]
Step 3 of 3: imidazolonepropionase (EC 3.5.2.7). Genes: hutI (H7F21_09035, A0A842ITZ3)
  4-imidazolone-5-propanoate + H2O = N-formimidoyl-L-glutamate [RHEA:23660]
